Ubiquinone biosynthesis in Thermoanaerobacterium thermosaccharolyticum DSM 571

Class: Cofactor biosynthesis. Proteins placed by automatic annotation (unreviewed entries).

Other members. Genes: Tthe_1553 (D9TNU4)
